L-threonine degradation via oxydo-reductase pathway in Vibrio hangzhouensis

Class: Amino-acid degradation. Proteins placed by automatic annotation (unreviewed entries).

Sub-pathway: glycine from L-threonine
Step 1 of 2: L-threonine 3-dehydrogenase (EC 1.1.1.103). Genes: tdh (SAMN04488244_101159, A0A1H5RX04)
  L-threonine + NAD(+) = (2S)-2-amino-3-oxobutanoate + NADH + H(+) [RHEA:13161]
Step 2 of 2: glycine C-acetyltransferase (EC 2.3.1.29). Genes: kbl (SAMN04488244_101160, A0A1H5RZA6)
  glycine + acetyl-CoA = (2S)-2-amino-3-oxobutanoate + CoA [RHEA:20736]
